Plant polysaccharide degradation in Blautia coccoides YL58
Subsystem of AGORA2 Blautia coccoides YL58, a genome-scale metabolic model of Blautia coccoides YL58, version 2.01. It holds 6 reactions and 16 genes.

reaction | equation | compartment | EC | gene rule | PMID
ARABASE3e: arabinotriose arabinosidase | Arabinotriose + 2 H2O → 3 L-arabinose | extracellular space | 3.2.1.55 | (ADH70_RS14820 or ADH70_RS21565) or (ADH70_RS14845 or ADH70_RS01100) | -
STYSGH: a-galactosidase (stachyose) | H2O + Stachyose ⇌ D-Galactose + Raffinose | cytosol | 3.2.1.22 | ADH70_RS17945 or ADH70_RS19785 or ADH70_RS18110 or ADH70_RS18210 or ADH70_RS05965 or ADH70_RS13100 or ADH70_RS17920 | -
RAFGH: Raffinose galactohydrolase | H2O + Raffinose → D-Galactose + Sucrose | cytosol | 3.2.1.22 | ADH70_RS17920 or ADH70_RS18210 or ADH70_RS05965 or ADH70_RS18110 or ADH70_RS13100 or ADH70_RS19785 or ADH70_RS17945 | -
SUCR: sucrose hydrolyzing enzyme | H2O + Sucrose → D-Fructose + D-glucose | cytosol | 3.2.1.26 | ADH70_RS15350 or ADH70_RS18175 | -
RAFH: raffinose hydrolyzing enzyme | H2O + Raffinose → D-Fructose + Melibiose | cytosol | 3.2.1.26 | ADH70_RS00330 or ADH70_RS01525 or ADH70_RS21095 | -
GALS3: a-galactosidase (melibiose) | H2O + Melibiose → D-Galactose + D-glucose | cytosol | 3.2.1.22 | ADH70_RS17945 or ADH70_RS17920 or ADH70_RS19785 or ADH70_RS18110 or ADH70_RS18210 or ADH70_RS13100 or ADH70_RS05965 | -